Bacterial secretion system - Massilia violaceinigra
KEGG pathway mass03070
Organism: Massilia violaceinigra (Prokaryotes > Bacteria > Betaproteobacteria > Massilia)
Projected from a reference pathway through KEGG orthologs, so not all of it need apply to this organism.
Only part of this genome's gene assignments is listed here.
Class: Environmental Information Processing > Membrane transport

[Genes]
CR152_03400: hypothetical protein [K02452]
CR152_01150: general secretion pathway protein GspD [K02453]
gspD (CR152_03385): type II secretion system protein GspD [K02453]
CR152_28140: general secretion pathway protein GspD [K02453]
CR152_31215: general secretion pathway protein GspD [K02453]
CR152_01175: general secretion pathway protein GspE [K02454; EC 7.4.2.8]
gspE (CR152_03390): type II secretion system protein GspE [K02454; EC 7.4.2.8]
CR152_14110: type II secretion system protein E [K02454; EC 7.4.2.8]
CR152_28165: general secretion pathway protein GspE [K02454; EC 7.4.2.8]
CR152_31240: general secretion pathway protein GspE [K02454; EC 7.4.2.8]
CR152_01180: general secretion pathway protein GspF [K02455]
gspF (CR152_03395): type II secretion system protein GspF [K02455]
CR152_20430: type II secretion system protein [K02455]
CR152_28170: type II secretion system protein [K02455]
CR152_31245: type II secretion system protein [K02455]
CR152_01140: type II secretion system protein G [K02456]
CR152_01145: general secretion pathway protein GspG [K02456]
gspG (CR152_03345): type II secretion system protein GspG [K02456]
CR152_28130: type II secretion system protein G [K02456]
CR152_28135: general secretion pathway protein GspG [K02456]
CR152_31205: type II secretion system protein G [K02456]
CR152_31210: general secretion pathway protein GspG [K02456]
gspG (CR152_31250): type II secretion system protein GspG [K02456]
gspH (CR152_03350): type II secretion system protein GspH [K02457]
gspI (CR152_03355): type II secretion system protein GspI [K02458]
CR152_03360: type II secretory pathway component PulJ [K02459]
CR152_03365: general secretion pathway protein GspK [K02460]
CR152_03370: general secretion pathway protein GspL [K02461]
CR152_03375: general secretion pathway protein GspM [K02462]
CR152_08085: preprotein translocase subunit SecA [K03070; EC 7.4.2.8]
CR152_03305: protein-export chaperone SecB [K03071]
CR152_03735: preprotein translocase subunit SecE [K03073]
CR152_17675: preprotein translocase subunit SecG [K03075]
CR152_04395: preprotein translocase subunit SecY [K03076]
CR152_12310: signal recognition particle protein [K03106; EC 3.6.5.4]
CR152_07910: signal recognition particle-docking protein FtsY [K03110]
CR152_00895: twin-arginine translocase subunit TatA [K03116]
tatB (CR152_00890): twin-arginine translocase subunit TatB [K03117]
tatC (CR152_00885): twin-arginine translocase subunit TatC [K03118]
CR152_07465: hypothetical protein [K03200]
CR152_00195: membrane protein insertase YidC [K03217]
CR152_09250: secretion protein HylD [K11003]
CR152_15785: secretion protein HylD [K11003]
CR152_15940: secretion protein HylD [K11003]
CR152_09245: ABC transporter [K11004]
CR152_15780: ABC transporter [K11004]
CR152_15935: ABC transporter [K11004]
icmF (CR152_19045): type VI secretion system membrane subunit TssM [K11891]
icmF (CR152_20095): type VI secretion system membrane subunit TssM [K11891]
CR152_19050: type VI secretion system protein TssL [K11892]
CR152_20025: type VI secretion system protein ImpK [K11892]
CR152_20050: type VI secretion system tube protein Hcp [K11903]
CR152_00345: type VI secretion system tip protein VgrG [K11904]
CR152_05335: type VI secretion system tip protein VgrG [K11904]
CR152_06590: type VI secretion system tip protein VgrG [K11904]
CR152_15145: type VI secretion system tip protein VgrG [K11904]
CR152_16865: type VI secretion system tip protein VgrG [K11904]
CR152_18955: type VI secretion system tip protein VgrG [K11904]
CR152_19060: type VI secretion system lipoprotein TssJ [K11906]
clpV (CR152_20070): type VI secretion system ATPase TssH [K11907]
CR152_10685: channel protein TolC [K12340]
